A KEGG organism pathway
Organism: Halorhodospira halophila (Prokaryotes > Bacteria > other Gammaproteobacteria > Halorhodospira)
Projected from a reference pathway through KEGG orthologs, so not all of it need apply to this organism.

Reaction sequence 1 (genes listed for only part of it)
1) 5-Phospho-alpha-D-ribose 1-diphosphate <=> 1-(5-Phospho-D-ribosyl)-ATP. 1-(5-Phospho-D-ribosyl)-ATP + Diphosphate <=> ATP + 5-Phospho-alpha-D-ribose 1-diphosphate (R01071, EC 2.4.2.17). Catalysed by ATP phosphoribosyltransferase: Hhal_2113; ATP phosphoribosyltransferase regulatory subunit: Hhal_0661.
2) 1-(5-Phospho-D-ribosyl)-ATP => Phosphoribosyl-AMP. 1-(5-Phospho-D-ribosyl)-ATP + H2O <=> Phosphoribosyl-AMP + Diphosphate (R04035, EC 3.6.1.31). Catalysed by phosphoribosyl-ATP pyrophosphohydrolase: Hhal_1090.
3) Phosphoribosyl-AMP => 5-(5-Phospho-D-ribosylaminoformimino)-1-(5-phosphoribosyl)-imidazole-4-carboxamide. Phosphoribosyl-AMP + H2O <=> 5-(5-Phospho-D-ribosylaminoformimino)-1-(5-phosphoribosyl)-imidazole-4-carboxamide (R04037, EC 3.5.4.19). Catalysed by phosphoribosyl-AMP cyclohydrolase: Hhal_1726.
4) 5-(5-Phospho-D-ribosylaminoformimino)-1-(5-phosphoribosyl)-imidazole-4-carboxamide <=> N-(5'-Phospho-D-1'-ribulosylformimino)-5-amino-1-(5''-phospho-D-ribosyl)-4-imidazolecarboxamide (R04640, EC 5.3.1.16). Catalysed by phosphoribosylformimino-5-aminoimidazole carboxamide ribotide isomerase: Hhal_1092.
5) N-(5'-Phospho-D-1'-ribulosylformimino)-5-amino-1-(5''-phospho-D-ribosyl)-4-imidazolecarboxamide => D-erythro-1-(Imidazol-4-yl)glycerol 3-phosphate. N-(5'-Phospho-D-1'-ribulosylformimino)-5-amino-1-(5''-phospho-D-ribosyl)-4-imidazolecarboxamide + L-Glutamine <=> D-erythro-1-(Imidazol-4-yl)glycerol 3-phosphate + 1-(5'-Phosphoribosyl)-5-amino-4-imidazolecarboxamide + L-Glutamate (R04558, EC 4.3.2.10). Catalysed by imidazole glycerol-phosphate synthase subunit HisF: Hhal_1091; imidazole glycerol-phosphate synthase subunit HisH: Hhal_1093.
6) D-erythro-1-(Imidazol-4-yl)glycerol 3-phosphate => 3-(Imidazol-4-yl)-2-oxopropyl phosphate. D-erythro-1-(Imidazol-4-yl)glycerol 3-phosphate <=> 3-(Imidazol-4-yl)-2-oxopropyl phosphate + H2O (R03457, EC 4.2.1.19). Catalysed by imidazoleglycerol-phosphate dehydratase: Hhal_1094.
7) 3-(Imidazol-4-yl)-2-oxopropyl phosphate <=> L-Histidinol phosphate. L-Histidinol phosphate + 2-Oxoglutarate <=> 3-(Imidazol-4-yl)-2-oxopropyl phosphate + L-Glutamate (R03243, EC 2.6.1.9). Catalysed by histidinol-phosphate aminotransferase: Hhal_0567, Hhal_2111.
8) L-Histidinol phosphate => L-Histidinol. Reaction R03013. No gene is listed for this step.
9) L-Histidinol => L-Histidinal. L-Histidinol + NAD+ <=> L-Histidinal + NADH + H+ (R03012, EC 1.1.1.23). Catalysed by histidinol dehydrogenase: Hhal_2112.
10) L-Histidinal => L-Histidine. L-Histidinal + H2O + NAD+ <=> L-Histidine + NADH + H+ (R01163, EC 1.1.1.23). Catalysed by histidinol dehydrogenase: Hhal_2112.

Name of this pathway: Histidine metabolism - Halorhodospira halophila
KEGG pathway hha00340
Class: Metabolism > Amino acid metabolism

Modules complete in this genome
- Histidine biosynthesis, PRPP => histidine (M00026)
